1,6-anhydro-N-acetylmuramate degradation in Alkaliphilus peptidifermentans DSM 18978

Class: Amino-sugar metabolism. Proteins placed by automatic annotation (unreviewed entries).

Member: anhydro-N-acetylmuramic acid kinase (EC 2.7.1.170). Genes: anmK (SAMN03080606_03625, A0A1G5KP85)
  1,6-anhydro-N-acetyl-beta-muramate + ATP + H2O = N-acetyl-D-muramate 6-phosphate + ADP + H(+) [RHEA:24952]
